EMBL GEMs Wolinella succinogenes DSM 1740 DSMZ 1740: Transport, Outer Membrane Porin
Organism: Wolinella succinogenes DSM 1740 DSMZ 1740
49 reactions and 2 genes.
The model file names no subsystems; reactions are grouped by the subsystem or pathway that their identifiers have in BiGG, VMH, KEGG or MetaCyc, so a group may be only a fragment of its pathway.

1. LalaDgluMdap (tripeptide) transport via diffusion (extracellular to periplasm) (3PEPTtex)
   L-alanine-D-glutamate-meso-2,6-diaminoheptanedioate [extracellular space] <-> L-alanine-D-glutamate-meso-2,6-diaminoheptanedioate [periplasm]

2. Acetate transport via diffusion (extracellular to periplasm) (ACtex)
   Acetate [extracellular space] <-> Acetate [periplasm]
   Genes: WP_011138165.1 or WP_011138459.1

3. Adenine transport via diffusion (extracellular to periplasm) (ADEtex)
   Adenine [extracellular space] <-> Adenine [periplasm]

4. GlcNAc-anhMurNAc transport via diffusion (extracellular to periplasm) (ANHGMtex)
   N-Acetyl-D-glucosamine(anhydrous)N-Acetylmuramic acid [extracellular space] <-> N-Acetyl-D-glucosamine(anhydrous)N-Acetylmuramic acid [periplasm]

5. L-asparagine transport via diffusion (extracellular to periplasm) (ASNtex)
   L-Asparagine [extracellular space] <-> L-Asparagine [periplasm]

6. Arsenite transport via diffusion (extracellular to periplasm) (ASO3tex)
   Arsenite [extracellular space] <-> Arsenite [periplasm]

7. L-aspartate transport via diffusion (extracellular to periplasm) (ASPtex)
   L-Aspartate [extracellular space] <-> L-Aspartate [periplasm]

8. Butyrate transport via diffusion (extracellular to periplasm) (BUTtex)
   Butyrate (n-C4:0) [extracellular space] <-> Butyrate (n-C4:0) [periplasm]
   Genes: WP_011138165.1 or WP_011138459.1

9. Calcium (Ca+2) transport via diffusion (extracellular to periplasm) (CA2tex), EC 3.6.3.8
   Calcium [extracellular space] <-> Calcium [periplasm]
   Genes: WP_011138165.1 or WP_011138459.1

10. Cadmium (Cd+2) transport via diffusion (extracellular to periplasm) (CD2tex)
   Cadmium [extracellular space] <-> Cadmium [periplasm]
   Genes: WP_011138165.1 or WP_011138459.1

11. Choline transport via diffusion (extracellular to periplasm) (CHLtex)
   Choline [extracellular space] <-> Choline [periplasm]

12. Chloride (Cl-1) transport via diffusion (extracellular to periplasm) (CLtex)
   Chloride [extracellular space] <-> Chloride [periplasm]
   Genes: WP_011138165.1 or WP_011138459.1

13. CO2 transport via diffusion (extracellular to periplasm) (CO2tex)
   CO2 [extracellular space] <-> CO2 [periplasm]
   Genes: WP_011138165.1 or WP_011138459.1

14. Cobalt (Co+2) transport via diffusion (extracellular to periplasm) (COBALT2tex)
   Co2+ [extracellular space] <-> Co2+ [periplasm]
   Genes: WP_011138165.1 or WP_011138459.1

15. Copper (Cu+2) transport via diffusion (extracellular to periplasm) (CU2tex)
   Cu2+ [extracellular space] <-> Cu2+ [periplasm]
   Genes: WP_011138165.1 or WP_011138459.1

16. Ethanol transport via diffusion (extracellular to periplasm) (ETOHtex)
   Ethanol [extracellular space] <-> Ethanol [periplasm]
   Genes: WP_011138165.1 or WP_011138459.1

17. Iron (II) transport via diffusion (extracellular to periplasm) (FE2tex)
   Fe2+ [extracellular space] <-> Fe2+ [periplasm]
   Genes: WP_011138165.1 or WP_011138459.1

18. Iron (III) transport via diffusion (extracellular to periplasm) (FE3tex)
   Fe3+ [extracellular space] <-> Fe3+ [periplasm]
   Genes: WP_011138165.1 or WP_011138459.1

19. Formate transport via diffusion (extracellular to periplasm) (FORtex)
   Formate [extracellular space] <-> Formate [periplasm]
   Genes: WP_011138165.1 or WP_011138459.1

20. Glycerophoglycerol transport via diffusion (extracellular to periplasm) (G3PGtex)
   Glycerophosphoglycerol [extracellular space] <-> Glycerophosphoglycerol [periplasm]

21. L-glutamine transport via diffusion (extracellular to periplasm) (GLNtex)
   L-Glutamine [extracellular space] <-> L-Glutamine [periplasm]

22. Glycerol transport via diffusion (extracellular to periplasm) (GLYCtex)
   Glycerol [extracellular space] <-> Glycerol [periplasm]
   Genes: WP_011138165.1 or WP_011138459.1

23. H2O transport via diffusion (extracellular to periplasm) (H2Otex)
   H2O [extracellular space] <-> H2O [periplasm]
   Genes: WP_011138165.1 or WP_011138459.1 (can also be spontaneous)

24. Hydrogen transport via diffusion (extracellular to periplasm) (H2tex)
   H2 [extracellular space] <-> H2 [periplasm]
   Genes: WP_011138165.1 or WP_011138459.1

25. Proton transport via diffusion (extracellular to periplasm) (Htex)
   H+ [extracellular space] <-> H+ [periplasm]
   Genes: WP_011138165.1 or WP_011138459.1

26. L-isoleucine transport via diffusion (extracellular to periplasm) (ILEtex)
   L-Isoleucine [extracellular space] <-> L-Isoleucine [periplasm]
   Genes: WP_011138165.1 or WP_011138459.1

27. Indole transport via diffusion (extracellular to periplasm) (INDOLEtex)
   Indole [extracellular space] <-> Indole [periplasm]

28. Potassium transport via diffusion (extracellular to periplasm) (Ktex)
   Potassium [extracellular space] <-> Potassium [periplasm]
   Genes: WP_011138165.1 or WP_011138459.1

29. L-leucine transport via diffusion (extracellular to periplasm) (LEUtex)
   L-Leucine [extracellular space] <-> L-Leucine [periplasm]
   Genes: WP_011138165.1 or WP_011138459.1

30. L-lysine transport via diffusion (extracellular to periplasm) (LYStex)
   L-Lysine [extracellular space] <-> L-Lysine [periplasm]
   Genes: WP_011138165.1 or WP_011138459.1

31. Methanol transport via diffusion (extracellular to periplasm) (MEOHtex)
   Methanol [extracellular space] <-> Methanol [periplasm]
   Genes: WP_011138165.1 or WP_011138459.1

32. Magnesium (Mg+2) transport via diffusion (extracellular to periplasm) (MG2tex)
   Magnesium [extracellular space] <-> Magnesium [periplasm]
   Genes: WP_011138165.1 or WP_011138459.1

33. Manganese (Mn+2) transport via diffusion (extracellular to periplasm) (MNtex)
   Mn2+ [extracellular space] <-> Mn2+ [periplasm]
   Genes: WP_011138165.1 or WP_011138459.1

34. Nitrious oxide transport via diffusion (extracellular to periplasm) (N2Otex)
   Nitrous oxide [extracellular space] <-> Nitrous oxide [periplasm]

35. Sodium transport via diffusion (extracellular to periplasm) (NAtex)
   Sodium [extracellular space] <-> Sodium [periplasm]
   Genes: WP_011138165.1 or WP_011138459.1

36. Ammonia transport via diffusion (extracellular to periplasm) (NH4tex)
   Ammonium [extracellular space] <-> Ammonium [periplasm]
   Genes: WP_011138165.1 or WP_011138459.1 (can also be spontaneous)

37. Nickel transport via diffusion (extracellular to periplasm) (NI2tex)
   Nickel [extracellular space] <-> Nickel [periplasm]
   Genes: WP_011138165.1 or WP_011138459.1

38. Nitrite transport via diffusion (extracellular to periplasm) (NO2tex)
   Nitrite [extracellular space] <-> Nitrite [periplasm]
   Genes: WP_011138165.1 or WP_011138459.1

39. Nitrate transport via diffusion (extracellular to periplasm) (NO3tex)
   Nitrate [extracellular space] <-> Nitrate [periplasm]
   Genes: WP_011138165.1 or WP_011138459.1

40. Oxaloacetate transport via diffusion extracellular to periplasm (OAAtex), EC 5.3.2.2
   Oxaloacetate [extracellular space] <-> Oxaloacetate [periplasm]

41. Orotate transport via diffusion (extracellular to periplasm) (OROTtex)
   Orotate [extracellular space] <-> Orotate [periplasm]

42. Phosphate transport via diffusion (extracellular to periplasm) (PItex)
   Phosphate [extracellular space] <-> Phosphate [periplasm]
   Genes: WP_011138165.1 or WP_011138459.1

43. Propionate transport via diffusion (PPAtex)
   Propionate (n-C3:0) [extracellular space] <-> Propionate (n-C3:0) [periplasm]
   Genes: WP_011138165.1 or WP_011138459.1

44. Putrescine transport via diffusion (extracellular to periplasm) (PTRCtex)
   Putrescine [extracellular space] <-> Putrescine [periplasm]

45. Pyruvate transport via diffusion (extracellular to periplasm) (PYRtex)
   Pyruvate [extracellular space] <-> Pyruvate [periplasm]
   Genes: WP_011138165.1 or WP_011138459.1

46. Sulfate transport via diffusion (extracellular to periplasm) (SO4tex)
   Sulfate [extracellular space] <-> Sulfate [periplasm]
   Genes: WP_011138165.1 or WP_011138459.1

47. Succinate transport via diffusion (extracellular to periplasm) (SUCCtex)
   Succinate [extracellular space] <-> Succinate [periplasm]

48. L-valine transport via diffusion (extracellular to periplasm) (VALtex)
   L-Valine [extracellular space] <-> L-Valine [periplasm]
   Genes: WP_011138165.1 or WP_011138459.1

49. Zinc (Zn+2) transport via diffusion (extracellular to periplasm) (Zn2tex)
   Zinc [extracellular space] <-> Zinc [periplasm]
   Genes: WP_011138165.1 or WP_011138459.1